One subsystem of sjapgem S.japonica carotenoid curated, a genome-scale metabolic model of Saccharina japonica: 16 reactions and 2 genes.

reaction | equation | compartment | EC | gene rule | PMID
1-18:2-2-16:0-monogalactosyldiacylglycerol desaturase | oxygen + 2 H+ + 1-18:2-2-16:0-monogalactosyldiacylglycerol + 2 a reduced ferredoxin [iron-sulfur] cluster => 1-18:3-2-16:0-monogalactosyldiacylglycerol + 2 an oxidized ferredoxin [iron-sulfur] cluster + 2 H2O | cytosol | - | (SJ03069) or (SJ09228) | -
1-18:2-2-16:1-monogalactosyldiacylglycerol desaturase | 1-18:2-2-16:1-monogalactosyldiacylglycerol + 2 a reduced ferredoxin [iron-sulfur] cluster + oxygen + 2 H+ => 2 an oxidized ferredoxin [iron-sulfur] cluster + 1-18:3-2-16:1-monogalactosyldiacylglycerol + 2 H2O | cytosol | - | (SJ03069) or (SJ09228) | -
1-18:2-2-16:2-monogalactosyldiacylglycerol desaturase | 1-18:2-2-16:2-monogalactosyldiacylglycerol + oxygen + 2 a reduced ferredoxin [iron-sulfur] cluster + 2 H+ => 1-18:3-2-16:2-monogalactosyldiacylglycerol + 2 H2O + 2 an oxidized ferredoxin [iron-sulfur] cluster | cytosol | - | (SJ03069) or (SJ09228) | -
1-18:3-2-16:2-monogalactosyldiacylglycerol desaturase | 1-18:3-2-16:2-monogalactosyldiacylglycerol + oxygen + 2 a reduced ferredoxin [iron-sulfur] cluster + 2 H+ => 2 H2O + 2 an oxidized ferredoxin [iron-sulfur] cluster + 1-18:3-2-16:3-monogalactosyldiacylglycerol | cytosol | - | (SJ03069) or (SJ09228) | -
1-18:1-2-16:2-monogalactosyldiacylglycerol desaturase | 2 a reduced ferredoxin [iron-sulfur] cluster + 1-18:1-2-16:2-monogalactosyldiacylglycerol + oxygen + 2 H+ => 2 H2O + 2 an oxidized ferredoxin [iron-sulfur] cluster + 1-18:1-2-16:3-monogalactosyldiacylglycerol | cytosol | - | (SJ03069) or (SJ09228) | -
1-18:2-2-16:2-monogalactosyldiacylglycerol desaturase | 1-18:2-2-16:2-monogalactosyldiacylglycerol + 2 a reduced ferredoxin [iron-sulfur] cluster + oxygen + 2 H+ => 2 H2O + 2 an oxidized ferredoxin [iron-sulfur] cluster + 1-18:2-2-16:3-monogalactosyldiacylglycerol | cytosol | - | (SJ03069) or (SJ09228) | -
1-18:2-2-16:3-monogalactosyldiacylglycerol desaturase | 1-18:2-2-16:3-monogalactosyldiacylglycerol + oxygen + 2 H+ + 2 a reduced ferredoxin [iron-sulfur] cluster => 2 H2O + 2 an oxidized ferredoxin [iron-sulfur] cluster + 1-18:3-2-16:3-monogalactosyldiacylglycerol | cytosol | - | (SJ03069) or (SJ09228) | -
1-18:2-2-18:2-digalactosyldiacylglycerol desaturase | 1-18:2-2-18:2-digalactosyldiacylglycerol + oxygen + 2 a reduced ferredoxin [iron-sulfur] cluster + 2 H+ => 1-18:3-2-18:2-digalactosyldiacylglycerol + 2 H2O + 2 an oxidized ferredoxin [iron-sulfur] cluster | cytosol | - | (SJ03069) or (SJ09228) | -
1-18:3-2-18:2-digalactosyldiacylglycerol desaturase | 2 H+ + oxygen + 2 a reduced ferredoxin [iron-sulfur] cluster + 1-18:3-2-18:2-digalactosyldiacylglycerol => 2 an oxidized ferredoxin [iron-sulfur] cluster + 1-18:3-2-18:3-digalactosyldiacylglycerol + 2 H2O | cytosol | - | (SJ03069) or (SJ09228) | -
1-18:2-2-18:2-digalactosyldiacylglycerol desaturas | oxygen + 2 a reduced ferredoxin [iron-sulfur] cluster + 2 H+ + 1-18:2-2-18:2-digalactosyldiacylglycerol => 2 an oxidized ferredoxin [iron-sulfur] cluster + 1-18:2-2-18:3-digalactosyldiacylglycerol + 2 H2O | cytosol | - | (SJ03069) or (SJ09228) | -
1-18:2-2-18:3-digalactosyldiacylglycerol desaturase | 2 a reduced ferredoxin [iron-sulfur] cluster + 1-18:2-2-18:3-digalactosyldiacylglycerol + oxygen + 2 H+ => 1-18:3-2-18:3-digalactosyldiacylglycerol + 2 H2O + 2 an oxidized ferredoxin [iron-sulfur] cluster | cytosol | - | (SJ03069) or (SJ09228) | -
1-18:2-2-16:0-digalactosyldiacylglycerol desaturase | 1-18:2-2-16:0-digalactosyldiacylglycerol + a reduced electron acceptor + oxygen => an oxidized electron acceptor + 1-18:3-2-16:0-digalactosyldiacylglycerol + 2 H2O | cytosol | - | (SJ03069) or (SJ09228) | -
1-16:0-2-18:2-digalactosyldiacylglycerol desaturase | 1-16:0-2-18:2-digalactosyldiacylglycerol + 2 a reduced ferredoxin [iron-sulfur] cluster + 2 H+ + oxygen => 1-16:0-2-18:3-digalactosyldiacylglycerol + 2 H2O + 2 an oxidized ferredoxin [iron-sulfur] cluster | cytosol | - | (SJ03069) or (SJ09228) | -
1-18:2-2-18:2-monogalactosyldiacylglycerol desaturase | 1-18:2-2-18:2-monogalactosyldiacylglycerol + oxygen + 2 a reduced ferredoxin [iron-sulfur] cluster + 2 H+ => 1-18:3-2-18:2-monogalactosyldiacylglycerol + 2 H2O + 2 an oxidized ferredoxin [iron-sulfur] cluster | cytosol | - | (SJ03069) or (SJ09228) | -
1-18:2-2-18:2-monogalactosyldiacylglycerol desaturase | 1-18:2-2-18:2-monogalactosyldiacylglycerol + 2 a reduced ferredoxin [iron-sulfur] cluster + oxygen + 2 H+ => 2 an oxidized ferredoxin [iron-sulfur] cluster + 1-18:2-2-18:3-monogalactosyldiacylglycerol + 2 H2O | cytosol | - | (SJ03069) or (SJ09228) | -
1-18:2-2-18:3-monogalactosyldiacylglycerol desaturase | 1-18:2-2-18:3-monogalactosyldiacylglycerol + oxygen + 2 H+ + 2 a reduced ferredoxin [iron-sulfur] cluster => 1-18:3-2-18:3-monogalactosyldiacylglycerol + 2 H2O + 2 an oxidized ferredoxin [iron-sulfur] cluster | cytosol | - | (SJ03069) or (SJ09228) | -

Subsystem: glycolipid desaturation